Organism: Inquilinus limosus. Proteins placed by automatic annotation (unreviewed entries).

Sub-pathway: UDP-N-acetyl-alpha-D-glucosamine from N-acetyl-alpha-D-glucosamine 1-phosphate
Step 1 of 1: UDP-N-acetylglucosamine diphosphorylase (EC 2.7.7.23); glucosamine-1-phosphate N-acetyltransferase (EC 2.3.1.157). Genes: glmU (BWR60_22195, A0A211ZI58)
  N-acetyl-alpha-D-glucosamine 1-phosphate + UTP + H(+) = UDP-N-acetyl-alpha-D-glucosamine + diphosphate [RHEA:13509]
  alpha-D-glucosamine 1-phosphate + acetyl-CoA = N-acetyl-alpha-D-glucosamine 1-phosphate + CoA + H(+) [RHEA:13725]

Pathway: UDP-N-acetyl-alpha-D-glucosamine biosynthesis (nucleotide-sugar biosynthesis) in Inquilinus limosus.
